DTDP-L-rhamnose biosynthesis in Oleiphilus messinensis

Class: Carbohydrate biosynthesis. Proteins placed by automatic annotation (unreviewed entries).

Member: dTDP-4-dehydrorhamnose 3,5-epimerase (EC 5.1.3.13). Genes: OLMES_2120 (A0A1Y0I9X5)
  dTDP-4-dehydro-6-deoxy-alpha-D-glucose = dTDP-4-dehydro-beta-L-rhamnose [RHEA:16969]
Member: dTDP-4-dehydrorhamnose reductase (EC 1.1.1.133). Genes: OLMES_1955 (A0A1Y0I759)
  dTDP-beta-L-rhamnose + NADP(+) = dTDP-4-dehydro-beta-L-rhamnose + NADPH + H(+) [RHEA:21796]
